# Chad
Organism: Mus musculus (translated from human by orthology)
Identifier: O55226
Protein name: Chondroadherin

Regulation collected from pathway and interaction resources:
1. Binding partners, no direction known: Col2a1 [HPRD, SPIKE; PMID 11445564, 16189514]